2-deoxy-D-ribose 1-phosphate degradation in Xenorhabdus kozodoii

Class: Carbohydrate degradation. Proteins placed by automatic annotation (unreviewed entries).

Sub-pathway: D-glyceraldehyde 3-phosphate and acetaldehyde from 2-deoxy-alpha-D-ribose 1-phosphate
Step 2 of 2: deoxyribose-phosphate aldolase (EC 4.1.2.4). Genes: deoC (Xkoz_03091, A0A2D0L5H5)
  2-deoxy-D-ribose 5-phosphate = D-glyceraldehyde 3-phosphate + acetaldehyde [RHEA:12821]
